EMBL GEMs Streptococcus pantholopis TA 26: genome-scale metabolic model of Streptococcus pantholopis TA 26
Built automatically with CarveMe from the RefSeq genome (Machado et al. 2018, PMID 30192979).

The model has 1078 reactions, 828 metabolites and 489 genes. Metabolites by compartment: cytosol 615, extracellular space 128, periplasm 85.
The model file names no subsystems; reactions are grouped by the subsystem or pathway that their identifiers have in BiGG, VMH, KEGG or MetaCyc, so a group may be only a fragment of its pathway.

Subsystems (reactions, genes):
- Exchange and demand reactions: 131, 0
- Cell Envelope Biosynthesis: 102, 35
- Nucleotide Salvage Pathway: 82, 38
- Cofactor and Prosthetic Group Biosynthesis: 78, 54
- Transport: 70, 68
- Glycerophospholipid metabolism: 65, 9
- Alternate Carbon Metabolism: 54, 45
- Transport, Inner Membrane: 49, 19
- Transport, Outer Membrane Porin: 28, 1
- Transport, extracellular: 26, 10
- Purine and Pyrimidine Biosynthesis: 22, 24
- Methionine Metabolism: 21, 11
- Inorganic Ion Transport and Metabolism: 21, 5
- Glycolysis / Gluconeogenesis: 19, 24
- Tyrosine, Tryptophan, and Phenylalanine Metabolism: 19, 22
- Arginine and proline metabolism: 17, 15
- Valine, leucine, and isoleucine metabolism: 14, 10
- Threonine and Lysine Metabolism: 13, 14
- Cysteine Metabolism: 12, 10
- Reactions with no subsystem: 12, 8
- Membrane Lipid Metabolism: 10, 10
- Pyruvate metabolism: 10, 11
- Amino acids and related molecules: 10, 9
- Membrane Metabolism: 10, 1
- Histidine metabolism: 10, 11
- Pentose phosphate pathway: 10, 14
- Folate Metabolism: 9, 7
- Glycine and Serine Metabolism: 8, 8
- Carbohydrates and related molecules: 7, 4
- Transport, Outer Membrane: 6, 1
- Aromatic Compound degradation: 6, 1
- Sterol Biosynthesis: 6, 3
- Nucleotides and nucleic acids: 6, 2
- Alanine and Aspartate Metabolism: 5, 6
- Methylglyoxal Metabolism: 5, 9
- NAD Metabolism: 5, 5
- Murein Recycling: 4, 1
- Starch and sucrose metabolism: 4, 3
- Oxidative Phosphorylation: 4, 8
- Pyrimidine metabolism: 4, 3
- Fatty acid activation: 4, 1
- Nucleotide Metabolism: 3, 3
- Glycerolipid metabolism: 3, 3
- Butanoate metabolism: 3, 3
- Folate biosynthesis: 3, 2
- Glutamate metabolism: 3, 3
- Murein Biosynthesis: 3, 3
- Anaplerotic Reactions: 3, 3
- 1 2 Propanediol Catabolism: 2, 0
- Galactose metabolism: 2, 3
- Fatty Acid Degradation: 2, 2
- Amino Acid Metabolism: 2, 2
- Citric Acid Cycle: 2, 4
- Secondary transporters: 2, 0
- Polyprenyl Metabolism: 2, 1
- Energy Metabolism: 2, 0
- Fructose and mannose metabolism: 2, 2
- Biomass and maintenance functions: 2, 3
- TCA cycle: 2, 3
- Gluconeogenesis: 2, 1
- Glycine, serine, alanine, and threonine metabolism: 2, 1
- Carbohydrate Metabolism: 1, 1
- Alternate Carbon, Butanediol Metabolism: 1, 0
- Pyruvate Met: 1, 1
- Nucleotides: 1, 1
- Thiamine metabolism: 1, 0
- Purine metabolism (De novo): 1, 2
- IMP Biosynthesis: 1, 0
- Phenylalanine, tyrosine and tryptophan biosynthesis: 1, 2
- ATP-driven transport: 1, 3
- Glycine, serine and threonine metabolism: 1, 0
- Nitrogen metabolism: 1, 1
- Cellulose Metabolism: 1, 0
- Other Amino Acid Metabolism: 1, 1
- Fatty Acid Metabolism: 1, 0
- Glyoxylate Metabolism: 1, 1
- Calvin cycle/Pentose phosphate pathway: 1, 1
- Glutathione metabolism: 1, 1
- ICIT transport: 1, 1
- Central Metabolism: 1, 1
- Inositol phosphate metabolism: 1, 0
- Nicotinate and nicotinamide metabolism: 1, 1
- Purine metabolism: 1, 1
- Propanoate metabolism: 1, 0
- Vitamins and Cofactor Biosynthesis: 1, 1
- Starch metabolism: 1, 1
- Vitamin B6 metabolism: 1, 0
- Pyridoxine Metabolism: 1, 0
- Raffinose Metabolism: 1, 1
- Glycogen and sucrose metabolism: 1, 0
- Oxidoreduction of electron transfer metabolites: 1, 1
- Lipopolysaccharide biosynthesis: 1, 1
- Tryptophan metabolism: 1, 1
- Aminosugar metabolism: 1, 1

Biomass reaction Biomass reaction: 0.000215957 10-Formyltetrahydrofolate + 0.497466 L-Alanine + 0.000215957 S-Adenosyl-L-methionine + 0.286451 L-Arginine + 0.233442 L-Asparagine + 0.233442 L-Aspartate + 52.4155 ATP + 0.00504062 Calcium + 0.00504062 Chloride + 0.000557809 Coenzyme A + 9.68419e-05 Co2+ + 0.129292 CTP + 0.000686609 Cu2+ + 0.0886878 L-Cysteine + 0.0253397 DATP + 0.0261638 DCTP + 0.0261638 DGTP + 0.0253397 DTTP + 0.000215957 Flavin adenine dinucleotide oxidized + 0.00650293 Fe2+ + 0.00756142 Fe3+ + 0.254849 L-Glutamine + 0.254849 L-Glutamate + 0.59329 Glycine + 0.208303 GTP + 47.0666 H2O + 0.0917461 L-Histidine + 0.281354 L-Isoleucine + 0.189029 Potassium + 0.436303 L-Leucine + 0.332324 L-Lysine + 0.148832 L-Methionine + 0.00840103 Magnesium + 0.000215957 5,10-Methylenetetrahydrofolate + 0.000669178 Mn2+ + 9.68419e-05 Menaquinol 8 + 0.00177318 Nicotinamide adenine dinucleotide + 0.000432883 Nicotinamide adenine dinucleotide phosphate + 0.179414 L-Phenylalanine + 0.214074 L-Proline + 0.000215957 Pyridoxal 5'-phosphate + 0.000215957 Riboflavin + 0.208977 L-Serine + 0.004201 Sulfate + 0.000215957 5,6,7,8-Tetrahydrofolate + 0.000215957 Thiamine diphosphate + 0.245675 L-Threonine + 0.0550478 L-Tryptophan + 0.133541 L-Tyrosine + 0.0968419 Undecaprenyl-diphospho-N-acetylmuramoyl-(N-acetylglucosamine)-L-ala-D-glu-meso-2,6-diaminopimeloyl-D-ala-D-ala + 0.139553 UTP + 0.409798 L-Valine + 0.000330231 Zinc => 52.2462 ADP + 52.2462 H+ + 52.242 Phosphate + 0.749462 Diphosphate